Riboflavin biosynthesis in Algoriphagus lacus

Class: Cofactor biosynthesis. Proteins placed by automatic annotation (unreviewed entries).

Sub-pathway: 2-hydroxy-3-oxobutyl phosphate from D-ribulose 5-phosphate
Step 1 of 1: 3,4-dihydroxy-2-butanone-4-phosphate synthase (EC 4.1.99.12); GTP cyclohydrolase II (EC 3.5.4.25). Genes: ribBA (D0X99_17405, A0A418PN71)
  D-ribulose 5-phosphate = (2S)-2-hydroxy-3-oxobutyl phosphate + formate + H(+) [RHEA:18457]
  GTP + 4 H2O = 2,5-diamino-6-hydroxy-4-(5-phosphoribosylamino)-pyrimidine + formate + 2 phosphate + 3 H(+) [RHEA:23704]

Sub-pathway: 5-amino-6-(D-ribitylamino)uracil from GTP
Step 2 of 4: diaminohydroxyphosphoribosylaminopyrimidine deaminase (EC 3.5.4.26); 5-amino-6-(5-phosphoribosylamino)uracil reductase (EC 1.1.1.193). Genes: ribD (D0X99_01595, A0A418PW50)
  2,5-diamino-6-hydroxy-4-(5-phosphoribosylamino)-pyrimidine + H2O + H(+) = 5-amino-6-(5-phospho-D-ribosylamino)uracil + NH4(+) [RHEA:21868]
  5-amino-6-(5-phospho-D-ribitylamino)uracil + NADP(+) = 5-amino-6-(5-phospho-D-ribosylamino)uracil + NADPH + H(+) [RHEA:17845]

Sub-pathway: riboflavin from 2-hydroxy-3-oxobutyl phosphate and 5-amino-6-(D-ribitylamino)uracil
Step 1 of 2: 6,7-dimethyl-8-ribityllumazine synthase (EC 2.5.1.78). Genes: ribH (D0X99_02595, A0A418PWS8)
  (2S)-2-hydroxy-3-oxobutyl phosphate + 5-amino-6-(D-ribitylamino)uracil = 6,7-dimethyl-8-(1-D-ribityl)lumazine + phosphate + 2 H2O + H(+) [RHEA:26152]
